EMBL GEMs Pseudomonas pohangensis DSM 17875: Threonine and Lysine Metabolism
Organism: Pseudomonas pohangensis DSM 17875
11 reactions and 12 genes.
The model file names no subsystems; reactions are grouped by the subsystem or pathway that their identifiers have in BiGG, VMH, KEGG or MetaCyc, so a group may be only a fragment of its pathway.

reaction | equation | compartment | EC | gene rule | PMID
ASPK: Aspartate kinase | L-Aspartate + ATP ⇌ 4-Phospho-L-aspartate + ADP | cytosol | 2.7.2.4 | WP_090194380.1 | -
DHDPS: Dihydrodipicolinate synthase | L-Aspartate 4-semialdehyde + Pyruvate → 2,3-Dihydrodipicolinate + H+ + 2 H2O | cytosol | - | WP_090194620.1 | -
DHDPRy: Dihydrodipicolinate reductase (NADPH) | 2,3-Dihydrodipicolinate + H+ + Nicotinamide adenine dinucleotide phosphate - reduced → Nicotinamide adenine dinucleotide phosphate + 2,3,4,5-Tetrahydrodipicolinate | cytosol | 1.3.1.26 | WP_090192983.1 | -
THDPS: Tetrahydrodipicolinate succinylase | H2O + Succinyl-CoA + 2,3,4,5-Tetrahydrodipicolinate → Coenzyme A + N-Succinyl-2-L-amino-6-oxoheptanedioate | cytosol | 2.3.1.117 | WP_090195854.1 | -
SDPTA: Succinyldiaminopimelate transaminase | 2-Oxoglutarate + N-Succinyl-LL-2,6-diaminoheptanedioate ⇌ L-Glutamate + N-Succinyl-2-L-amino-6-oxoheptanedioate | cytosol | 2.6.1.17 | WP_090195847.1 | -
HSK: Homoserine kinase | ATP + L-Homoserine → ADP + H+ + O-Phospho-L-homoserine | cytosol | 2.7.1.39 | WP_090198140.1 | -
THRS: Threonine synthase | H2O + O-Phospho-L-homoserine → Phosphate + L-Threonine | cytosol | 4.2.3.1 | WP_090195350.1 | -
SDPDS: Succinyl-diaminopimelate desuccinylase | H2O + N-Succinyl-LL-2,6-diaminoheptanedioate → LL-2,6-Diaminoheptanedioate + Succinate | cytosol | 3.5.1.18 | WP_090195867.1 or WP_090197258.1 | -
DAPE: Diaminopimelate epimerase | LL-2,6-Diaminoheptanedioate ⇌ Meso-2,6-Diaminoheptanedioate | cytosol | 5.1.1.7 | WP_090199191.1 | -
DAPDC: Diaminopimelate decarboxylase | Meso-2,6-Diaminoheptanedioate + H+ → CO2 + L-Lysine | cytosol | 4.1.1.20 | WP_090198377.1 | -
LYSDC: Lysine decarboxylase | H+ + L-Lysine → 1,5-Diaminopentane + CO2 | cytosol | 4.1.1.18 | WP_090193689.1 | -